L-lysine biosynthesis via DAP pathway in Novosphingobium silvae

Class: Amino-acid biosynthesis. Proteins placed by automatic annotation (unreviewed entries).

Sub-pathway: (S)-tetrahydrodipicolinate from L-aspartate
Step 1 of 4: aspartate kinase (EC 2.7.2.4). Genes: GR702_07450 (A0A7X4GFF9)
  L-aspartate + ATP = 4-phospho-L-aspartate + ADP [RHEA:23776]
Step 2 of 4: aspartate-semialdehyde dehydrogenase (EC 1.2.1.11). Genes: asd (GR702_00915, A0A7X4GDJ8), asd (GR702_10230, A0A7X4GH46)
  L-aspartate 4-semialdehyde + phosphate + NADP(+) = 4-phospho-L-aspartate + NADPH + H(+) [RHEA:24284]
Step 3 of 4: 4-hydroxy-tetrahydrodipicolinate synthase (EC 4.3.3.7). Genes: dapA (GR702_14740, A0A7X4K8F6)
  L-aspartate 4-semialdehyde + pyruvate = (2S,4S)-4-hydroxy-2,3,4,5-tetrahydrodipicolinate + H2O + H(+) [RHEA:34171]
Step 4 of 4: 4-hydroxy-tetrahydrodipicolinate reductase (EC 1.17.1.8). Genes: dapB (GR702_07280, A0A7X4GFA0)
  (S)-2,3,4,5-tetrahydrodipicolinate + NAD(+) + H2O = (2S,4S)-4-hydroxy-2,3,4,5-tetrahydrodipicolinate + NADH + H(+) [RHEA:35323]
  (S)-2,3,4,5-tetrahydrodipicolinate + NADP(+) + H2O = (2S,4S)-4-hydroxy-2,3,4,5-tetrahydrodipicolinate + NADPH + H(+) [RHEA:35331]

Sub-pathway: LL-2,6-diaminopimelate from (S)-tetrahydrodipicolinate (succinylase route)
Step 1 of 3: 2,3,4,5-tetrahydropyridine-2,6-dicarboxylate N-succinyltransferase (EC 2.3.1.117). Genes: dapD (GR702_12625, A0A7X4GH87)
  (S)-2,3,4,5-tetrahydrodipicolinate + succinyl-CoA + H2O = (S)-2-succinylamino-6-oxoheptanedioate + CoA [RHEA:17325]
Step 3 of 3: succinyl-diaminopimelate desuccinylase (EC 3.5.1.18). Genes: dapE (GR702_07260, A0A7X4GFD1)
  N-succinyl-(2S,6S)-2,6-diaminopimelate + H2O = (2S,6S)-2,6-diaminopimelate + succinate [RHEA:22608]

Sub-pathway: DL-2,6-diaminopimelate from LL-2,6-diaminopimelate
Step 1 of 1: diaminopimelate epimerase (EC 5.1.1.7). Genes: dapF (GR702_11205, A0A7X4K6T2)
  (2S,6S)-2,6-diaminopimelate = meso-2,6-diaminopimelate [RHEA:15393]

Sub-pathway: L-lysine from DL-2,6-diaminopimelate
Step 1 of 1: diaminopimelate decarboxylase (EC 4.1.1.20). Genes: lysA (GR702_13965, A0A7X4GHV2)
  meso-2,6-diaminopimelate + H(+) = L-lysine + CO2 [RHEA:15101]
